Ether lipid metabolism - Chromobacterium haemolyticum
KEGG pathway chae00565
Organism: Chromobacterium haemolyticum (Prokaryotes > Bacteria > Betaproteobacteria > Chromobacterium)
The steps and any description are KEGG's general ones. This genome's genes are matched to them by orthology.
Class: Metabolism > Lipid metabolism

## Reactions
O-1-Alk-1-enyl-2-acyl-sn-glycero-3-phosphoethanolamine => 1-(1-Alkenyl)-sn-glycero-3-phosphoethanolamine. O-1-Alk-1-enyl-2-acyl-sn-glycero-3-phosphoethanolamine + H2O <=> 1-(1-Alkenyl)-sn-glycero-3-phosphoethanolamine + Carboxylate (R07379, EC 3.1.1.4). Catalysed by phospholipase A1/A2: pldA (CH06BL_06260).
1-Radyl-2-acyl-sn-glycero-3-phosphocholine => 1-Organyl-2-lyso-sn-glycero-3-phosphocholine. 1-Radyl-2-acyl-sn-glycero-3-phosphocholine + H2O <=> 1-Organyl-2-lyso-sn-glycero-3-phosphocholine + Carboxylate (R07387, EC 3.1.1.4). Catalysed by phospholipase A1/A2: pldA.

## Other genes on the map
CH06BL_20940: phospholipase
